Phosphatidylcholine biosynthesis in Dicentrarchus labrax

Class: Phospholipid metabolism. Proteins placed by automatic annotation (unreviewed entries).

Sub-pathway: phosphatidylcholine from phosphocholine
Step 1 of 2: choline-phosphate cytidylyltransferase (EC 2.7.7.15). Genes: pcyt1ba (E6ZIJ8), pcyt1aa (A0A8C4EGC4), pcyt1bb (A0A8C4GJ40)
  phosphocholine + CTP + H(+) = CDP-choline + diphosphate [RHEA:18997]

Not placed at a step:
Member: phosphatidylethanolamine N-methyltransferase (EC 2.1.1.17); phosphatidyl-N-methylethanolamine N-methyltransferase (EC 2.1.1.71). Genes: PEMT (A0A171P7W2)
  a 1,2-diacyl-sn-glycero-3-phosphoethanolamine + S-adenosyl-L-methionine = a 1,2-diacyl-sn-glycero-3-phospho-N-methylethanolamine + S-adenosyl-L-homocysteine + H(+) [RHEA:11164]
  a 1,2-diacyl-sn-glycero-3-phospho-N-methylethanolamine + S-adenosyl-L-methionine = a 1,2-diacyl-sn-glycero-3-phospho-N,N-dimethylethanolamine + S-adenosyl-L-homocysteine + H(+) [RHEA:32735]
  a 1,2-diacyl-sn-glycero-3-phospho-N,N-dimethylethanolamine + S-adenosyl-L-methionine = a 1,2-diacyl-sn-glycero-3-phosphocholine + S-adenosyl-L-homocysteine + H(+) [RHEA:32739]
  1,2-di-(9Z,12Z,15Z-octadecatrienoyl)-sn-glycero-3-phosphoethanolamine + S-adenosyl-L-methionine = 1,2-di-(9Z,12Z,15Z-octadecatrienoyl)-sn-glycero-3-phospho-N-methylethanolamine + S-adenosyl-L-homocysteine + H(+) [RHEA:70751]
  1,2-di-(9Z-octadecenoyl)-sn-glycero-3-phospho-N,N-dimethylethanolamine + S-adenosyl-L-methionine = 1,2-di-(9Z-octadecenoyl)-sn-glycero-3-phosphocholine + S-adenosyl-L-homocysteine + H(+) [RHEA:70623]
  1-hexadecanoyl-2-(4Z,7Z,10Z,13Z,16Z,19Z-docosahexaenoyl)-sn-glycero-3-phospho-N,N-dimethylethanolamine + S-adenosyl-L-methionine = 1-hexadecanoyl-2-(4Z,7Z,10Z,13Z,16Z,19Z-docosahexaenoyl)-sn-glycero-3-phosphocholine + S-adenosyl-L-homocysteine + H(+) [RHEA:70771]
  1,2-di-(9Z,12Z,15Z-octadecatrienoyl)-sn-glycero-3-phospho-N,N-dimethylethanolamine + S-adenosyl-L-methionine = 1,2-di-(9Z,12Z,15Z-octadecatrienoyl)-sn-glycero-3-phosphocholine + S-adenosyl-L-homocysteine + H(+) [RHEA:70759]
  1,2-di-(9Z,12Z-octadecadienoyl)-sn-glycero-3-phospho-N,N-dimethylethanolamine + S-adenosyl-L-methionine = 1,2-di-(9Z,12Z-octadecadienoyl)-sn-glycero-3-phosphocholine + S-adenosyl-L-homocysteine + H(+) [RHEA:70747]
  1,2-di-(9Z,12Z,15Z-octadecatrienoyl)-sn-glycero-3-phospho-N-methylethanolamine + S-adenosyl-L-methionine = 1,2-di-(9Z,12Z,15Z-octadecatrienoyl)-sn-glycero-3-phospho-N,N-dimethylethanolamine + S-adenosyl-L-homocysteine + H(+) [RHEA:70755]
  1-hexadecanoyl-2-(4Z,7Z,10Z,13Z,16Z,19Z-docosahexaenoyl)-sn-glycero-3-phospho-N-methylethanolamine + S-adenosyl-L-methionine = 1-hexadecanoyl-2-(4Z,7Z,10Z,13Z,16Z,19Z-docosahexaenoyl)-sn-glycero-3-phospho-N,N-dimethylethanolamine + S-adenosyl-L-homocysteine + H(+) [RHEA:70767]
  1,2-di-(9Z-octadecenoyl)-sn-glycero-3-phosphoethanolamine + S-adenosyl-L-methionine = 1,2-di-(9Z-octadecenoyl)-sn-glycero-3-phospho-N-methylethanolamine + S-adenosyl-L-homocysteine + H(+) [RHEA:70619]
  1,2-di-(9Z,12Z-octadecadienoyl)-sn-glycero-3-phosphoethanolamine + S-adenosyl-L-methionine = 1,2-di-(9Z,12Z-octadecadienoyl)-sn-glycero-3-phospho-N-methylethanolamine + S-adenosyl-L-homocysteine + H(+) [RHEA:70739]
  1,2-di-(9Z-octadecenoyl)-sn-glycero-3-phospho-N-methylethanolamine + S-adenosyl-L-methionine = 1,2-di-(9Z-octadecenoyl)-sn-glycero-3-phospho-N,N-dimethylethanolamine + S-adenosyl-L-homocysteine + H(+) [RHEA:46112]
  1-hexadecanoyl-2-(4Z,7Z,10Z,13Z,16Z,19Z-docosahexaenoyl)-sn-glycero-3-phosphoethanolamine + S-adenosyl-L-methionine = 1-hexadecanoyl-2-(4Z,7Z,10Z,13Z,16Z,19Z-docosahexaenoyl)-sn-glycero-3-phospho-N-methylethanolamine + S-adenosyl-L-homocysteine + H(+) [RHEA:70763]
  1,2-di-(9Z,12Z-octadecadienoyl)-sn-glycero-3-phospho-N-methylethanolamine + S-adenosyl-L-methionine = 1,2-di-(9Z,12Z-octadecadienoyl)-sn-glycero-3-phospho-N,N-dimethylethanolamine + S-adenosyl-L-homocysteine + H(+) [RHEA:70743]
Member: phosphatidylethanolamine N-methyltransferase (EC 2.1.1.17); phosphatidyl-N-methylethanolamine N-methyltransferase (EC 2.1.1.71). Genes: PEMT (A0A8C4GT54)
  a 1,2-diacyl-sn-glycero-3-phosphoethanolamine + S-adenosyl-L-methionine = a 1,2-diacyl-sn-glycero-3-phospho-N-methylethanolamine + S-adenosyl-L-homocysteine + H(+) [RHEA:11164]
  a 1,2-diacyl-sn-glycero-3-phospho-N,N-dimethylethanolamine + S-adenosyl-L-methionine = a 1,2-diacyl-sn-glycero-3-phosphocholine + S-adenosyl-L-homocysteine + H(+) [RHEA:32739]
  a 1,2-diacyl-sn-glycero-3-phospho-N-methylethanolamine + S-adenosyl-L-methionine = a 1,2-diacyl-sn-glycero-3-phospho-N,N-dimethylethanolamine + S-adenosyl-L-homocysteine + H(+) [RHEA:32735]
  1,2-di-(9Z,12Z,15Z-octadecatrienoyl)-sn-glycero-3-phospho-N-methylethanolamine + S-adenosyl-L-methionine = 1,2-di-(9Z,12Z,15Z-octadecatrienoyl)-sn-glycero-3-phospho-N,N-dimethylethanolamine + S-adenosyl-L-homocysteine + H(+) [RHEA:70755]
  1,2-di-(9Z-octadecenoyl)-sn-glycero-3-phospho-N,N-dimethylethanolamine + S-adenosyl-L-methionine = 1,2-di-(9Z-octadecenoyl)-sn-glycero-3-phosphocholine + S-adenosyl-L-homocysteine + H(+) [RHEA:70623]
  1,2-di-(9Z-octadecenoyl)-sn-glycero-3-phospho-N-methylethanolamine + S-adenosyl-L-methionine = 1,2-di-(9Z-octadecenoyl)-sn-glycero-3-phospho-N,N-dimethylethanolamine + S-adenosyl-L-homocysteine + H(+) [RHEA:46112]
  1-hexadecanoyl-2-(4Z,7Z,10Z,13Z,16Z,19Z-docosahexaenoyl)-sn-glycero-3-phosphoethanolamine + S-adenosyl-L-methionine = 1-hexadecanoyl-2-(4Z,7Z,10Z,13Z,16Z,19Z-docosahexaenoyl)-sn-glycero-3-phospho-N-methylethanolamine + S-adenosyl-L-homocysteine + H(+) [RHEA:70763]
  1,2-di-(9Z,12Z,15Z-octadecatrienoyl)-sn-glycero-3-phosphoethanolamine + S-adenosyl-L-methionine = 1,2-di-(9Z,12Z,15Z-octadecatrienoyl)-sn-glycero-3-phospho-N-methylethanolamine + S-adenosyl-L-homocysteine + H(+) [RHEA:70751]
  1-hexadecanoyl-2-(4Z,7Z,10Z,13Z,16Z,19Z-docosahexaenoyl)-sn-glycero-3-phospho-N-methylethanolamine + S-adenosyl-L-methionine = 1-hexadecanoyl-2-(4Z,7Z,10Z,13Z,16Z,19Z-docosahexaenoyl)-sn-glycero-3-phospho-N,N-dimethylethanolamine + S-adenosyl-L-homocysteine + H(+) [RHEA:70767]
  1,2-di-(9Z-octadecenoyl)-sn-glycero-3-phosphoethanolamine + S-adenosyl-L-methionine = 1,2-di-(9Z-octadecenoyl)-sn-glycero-3-phospho-N-methylethanolamine + S-adenosyl-L-homocysteine + H(+) [RHEA:70619]
  1,2-di-(9Z,12Z-octadecadienoyl)-sn-glycero-3-phosphoethanolamine + S-adenosyl-L-methionine = 1,2-di-(9Z,12Z-octadecadienoyl)-sn-glycero-3-phospho-N-methylethanolamine + S-adenosyl-L-homocysteine + H(+) [RHEA:70739]
  1,2-di-(9Z,12Z-octadecadienoyl)-sn-glycero-3-phospho-N,N-dimethylethanolamine + S-adenosyl-L-methionine = 1,2-di-(9Z,12Z-octadecadienoyl)-sn-glycero-3-phosphocholine + S-adenosyl-L-homocysteine + H(+) [RHEA:70747]
  1,2-di-(9Z,12Z-octadecadienoyl)-sn-glycero-3-phospho-N-methylethanolamine + S-adenosyl-L-methionine = 1,2-di-(9Z,12Z-octadecadienoyl)-sn-glycero-3-phospho-N,N-dimethylethanolamine + S-adenosyl-L-homocysteine + H(+) [RHEA:70743]
  1,2-di-(9Z,12Z,15Z-octadecatrienoyl)-sn-glycero-3-phospho-N,N-dimethylethanolamine + S-adenosyl-L-methionine = 1,2-di-(9Z,12Z,15Z-octadecatrienoyl)-sn-glycero-3-phosphocholine + S-adenosyl-L-homocysteine + H(+) [RHEA:70759]
  1-hexadecanoyl-2-(4Z,7Z,10Z,13Z,16Z,19Z-docosahexaenoyl)-sn-glycero-3-phospho-N,N-dimethylethanolamine + S-adenosyl-L-methionine = 1-hexadecanoyl-2-(4Z,7Z,10Z,13Z,16Z,19Z-docosahexaenoyl)-sn-glycero-3-phosphocholine + S-adenosyl-L-homocysteine + H(+) [RHEA:70771]
